NAD(+) biosynthesis in Sediminihaliea albiluteola

Class: Cofactor biosynthesis. Proteins placed by automatic annotation (unreviewed entries).

Sub-pathway: iminoaspartate from L-aspartate (oxidase route)
Step 1 of 1: L-aspartate oxidase (EC 1.4.3.16). Genes: nadB (H2508_05415, A0A7W2TV61)
  L-aspartate + O2 = iminosuccinate + H2O2 [RHEA:25876]

Sub-pathway: quinolinate from iminoaspartate
Step 1 of 1: quinolinate synthase (EC 2.5.1.72). Genes: nadA (H2508_14075, A0A7W2TYE9)
  iminosuccinate + dihydroxyacetone phosphate = quinolinate + phosphate + 2 H2O + H(+) [RHEA:25888]

Sub-pathway: nicotinate D-ribonucleotide from quinolinate
Step 1 of 1: nicotinate-nucleotide diphosphorylase (carboxylating) (EC 2.4.2.19). Genes: H2508_07390 (A0A7W2TVX4)
  nicotinate beta-D-ribonucleotide + CO2 + diphosphate = quinolinate + 5-phospho-alpha-D-ribose 1-diphosphate + 2 H(+) [RHEA:12733]

Sub-pathway: deamido-NAD(+) from nicotinate D-ribonucleotide
Step 1 of 1: nicotinate-nucleotide adenylyltransferase (EC 2.7.7.18). Genes: nadD (H2508_08865, A0A7W2TWF6)
  nicotinate beta-D-ribonucleotide + ATP + H(+) = deamido-NAD(+) + diphosphate [RHEA:22860]

Sub-pathway: NAD(+) from deamido-NAD(+) (L-Gln route)
Step 1 of 1: NAD(+) synthase (glutamine-hydrolyzing) (EC 6.3.5.1). Genes: nadE (H2508_14470, A0A7W2TYL7)
  deamido-NAD(+) + L-glutamine + ATP + H2O = L-glutamate + AMP + diphosphate + NAD(+) + H(+) [RHEA:24384]
